TRNA-queuosine biosynthesis in Rickettsia tamurae subsp. buchneri

Class: tRNA modification. Proteins placed by automatic annotation (unreviewed entries).

Member: tRNA-guanosine(34) preQ1 transglycosylase (EC 2.4.2.29). Genes: tgt_1 (REISMN_07040, A0A8E0WKX4)
  7-aminomethyl-7-carbaguanine + guanosine(34) in tRNA = 7-aminomethyl-7-carbaguanosine(34) in tRNA + guanine [RHEA:24104]
Member: epoxyqueuosine reductase (EC 1.17.99.6). Genes: queH (REISMN_06175, A0A8E0WL11)
  epoxyqueuosine(34) in tRNA + AH2 = queuosine(34) in tRNA + A + H2O [RHEA:32159]
